A KEGG organism pathway
Organism: Francisella marina (Prokaryotes > Bacteria > other Gammaproteobacteria > Francisella)
Projected from a reference pathway through KEGG orthologs, so not all of it need apply to this organism.

Genes
  pnp (F0R74_01425): polyribonucleotide nucleotidyltransferase [K00962; EC 2.7.7.8]
  F0R74_01485: phosphopyruvate hydratase [K01689; EC 4.2.1.11]
  rho (F0R74_05890): transcription termination factor Rho [K03628]
  hfq (F0R74_02170): RNA chaperone Hfq [K03666]
  dnaK (F0R74_05185): molecular chaperone DnaK [K04043]
  groL (F0R74_06610): chaperonin GroEL [K04077; EC 5.6.1.7]
  F0R74_02680: DEAD/DEAH box helicase [K05592; EC 5.6.2.7]
  F0R74_04960: DEAD/DEAH box helicase [K05592; EC 5.6.2.7]
  F0R74_05025: Rne/Rng family ribonuclease [K08300; EC 3.1.26.12]
  F0R74_03420: DEAD/DEAH box helicase [K11927; EC 5.6.2.7]
  rnr (F0R74_06245): ribonuclease R [K12573; EC 3.1.13.1]
  ppk2 (F0R74_06295): polyphosphate kinase 2 [K22468; EC 2.7.4.34]

The pathway described above: RNA degradation - Francisella marina
KEGG pathway fmi03018
Class: Genetic Information Processing > Folding, sorting and degradation
